# KEGG_DEPHOSPHO-COA_KINASE

Organism: Populus trichocarpa
Source: PlantGSEA

dephospho-CoA kinase

Genes (1):
- Potri.010G206900
